Organism: Rattus norvegicus (translated from human by orthology)
Modification: phosphorylation
Evidence: text mining, prediction, high-throughput screens or automatic expansion of pathway diagrams; not curated as such by hand; the effect may be indirect

Proteins and sites reported downstream:
- Aurkb: Thr235 [RLIMS-P; PMID 24632603]

Upstream protein: Aurkc